Phospholipid metabolism in Granulicella rosea

Class: Lipid metabolism. Proteins placed by automatic annotation (unreviewed entries).

Member: acyl phosphate:glycerol-3-phosphate acyltransferase (EC 2.3.1.275). Genes: plsY (SAMN05421770_11148, A0A239MAV0)
  an acyl phosphate + sn-glycerol 3-phosphate = a 1-acyl-sn-glycero-3-phosphate + phosphate [RHEA:34075]
Member: phosphate acyltransferase (EC 2.3.1.274). Genes: plsX (SAMN05421770_101406, A0A239DE36)
  a fatty acyl-[ACP] + phosphate = an acyl phosphate + holo-[ACP] [RHEA:42292]
